2-deoxy-D-ribose 1-phosphate degradation in Algibacter lectus

Class: Carbohydrate degradation. Proteins placed by automatic annotation (unreviewed entries).

Sub-pathway: D-glyceraldehyde 3-phosphate and acetaldehyde from 2-deoxy-alpha-D-ribose 1-phosphate
Step 2 of 2: deoxyribose-phosphate aldolase (EC 4.1.2.4). Genes: deoC (DFQ06_0943, A0A090W826)
  2-deoxy-D-ribose 5-phosphate = D-glyceraldehyde 3-phosphate + acetaldehyde [RHEA:12821]
